Lyases: carbon-nitrogen lyases (EC 4.3) in the metabolic network bigg_iJN1463 of Pseudomonas putida (strain ATCC 47054 / DSM 6125 / CFBP 8728 / NCIMB 11950 / KT2440)

- Ornithine cyclodeaminase (ORNCD): L-ornithine => L-proline + NH4(+) [cytoplasm]. Genes: PP_3533 or PP_4431 or PP_3190. EC 4.3.1.12
- L-threonine deaminase (THRD_L): L-threonine => 2-oxobutanoate + NH4(+) [cytoplasm]. Genes: PP_5149 or PP_4430 or PP_3446. EC 4.3.1.19
- Dihydrodipicolinate synthase (DHDPS): pyruvate + L-aspartate 4-semialdehyde => H(+) + (S)-2,3-dihydrodipicolinate + 2 H2O [cytoplasm]. Genes: PP_1237. EC 4.3.3.7
- Argininosuccinate lyase (ARGSL): H(+) + fumarate + L-arginine <=> Argininosuccinic acid [cytoplasm]. Genes: PP_0184. EC 4.3.2.1
- L-serine deaminase (SERD_L): L-serine => pyruvate + NH4(+) [cytoplasm]. Genes: PP_3144 or PP_0987 or PP_0297. EC 4.3.1.17
- 7-deaza-7-carboxyguanine synthase (CDGS): H(+) + 6-carboxy-5,6,7,8-tetrahydropterin => NH4(+) + 7-carboxy-7-carbaguanine [cytoplasm]. Genes: PP_1225. EC 4.3.99.3
- Imidazole-glycerol-3-phosphate synthase (IG3PS): 5-[(5-phospho-1-deoxy-D-ribulos-1-ylimino)methylamino]-1-(5-phospho-beta-D-ribosyl)imidazole-4-carboxamide + L-glutamine => 5-amino-1-(5-phospho-beta-D-ribosyl)imidazole-4-carboxamide + D-erythro-1-(imidazol-4-yl)glycerol 3-phosphate + H(+) + L-glutamate [cytoplasm]. Genes: PP_0290 and PP_0293. EC 4.3.2.10
- Adenylosuccinate lyase (ADSL2r): 5-amino-1-(5-phospho-beta-D-ribosyl)imidazole-4-carboxamide + fumarate <=> (2S)-2-[5-amino-1-(5-phospho-beta-D-ribosyl)imidazole-4-carboxamido]succinate [cytoplasm]. Genes: PP_4016. EC 4.3.2.2
- Adenylsuccinate lyase (ADSL1r): N6-(1,2-Dicarboxyethyl)-AMP <=> AMP + 4 H(+) + fumarate [cytoplasm]. Genes: PP_4016. EC 4.3.2.2
- Histidase r (HISDr): L-histidine => urocanate + NH4(+) [cytoplasm]. Genes: PP_5032. EC 4.3.1.3
- L-aspartase (ASPT): L-aspartate => NH4(+) + fumarate [cytoplasm]. Genes: PP_5338. EC 4.3.1.1
- Ethanolamine ammonia-lyase (ETHAAL): ethanolamine => NH4(+) + acetaldehyde [cytoplasm]. Genes: PP_0542 and PP_0543. EC 4.3.1.7
